AMP biosynthesis via de novo pathway in Corynebacterium oculi

Class: Purine metabolism. Proteins placed by automatic annotation (unreviewed entries).

Sub-pathway: AMP from IMP
Step 1 of 2: adenylosuccinate synthase (EC 6.3.4.4). Genes: purA (Cocul_02229, A0A0Q0U799)
  IMP + L-aspartate + GTP = N(6)-(1,2-dicarboxyethyl)-AMP + GDP + phosphate + 2 H(+) [RHEA:15753]
Step 2 of 2: adenylosuccinate lyase (EC 4.3.2.2). Genes: purB (Cocul_02081, A0A0Q0U6Z7)
  N(6)-(1,2-dicarboxyethyl)-AMP = fumarate + AMP [RHEA:16853]
  (2S)-2-[5-amino-1-(5-phospho-beta-D-ribosyl)imidazole-4-carboxamido]succinate = 5-amino-1-(5-phospho-beta-D-ribosyl)imidazole-4-carboxamide + fumarate [RHEA:23920]
